UDP-alpha-D-glucuronate biosynthesis in Fusarium kuroshium

Class: Nucleotide-sugar biosynthesis. Proteins placed by automatic annotation (unreviewed entries).

Sub-pathway: UDP-alpha-D-glucuronate from UDP-alpha-D-glucose
Step 1 of 1: UDP-glucose 6-dehydrogenase (EC 1.1.1.22). Genes: CDV36_007449 (A0A3M2S6X8)
  UDP-alpha-D-glucose + 2 NAD(+) + H2O = UDP-alpha-D-glucuronate + 2 NADH + 3 H(+) [RHEA:23596]
